Organism: Marchantia polymorpha
Source: MapMan bin assignment (PLAZA 5.0)

Genes assigned to this bin (4):
Mapoly0132s0021, Mapoly0001s0047, Mapoly0098s0042, Mapoly0130s0020

MapMan bin: Solute transport > carrier-mediated transport > APC superfamily > SulP family > molybdate transporter (MOT)
Identifier: 24.2.3.1.2
Parent bin: Solute transport > carrier-mediated transport > APC superfamily > SulP family
